L-proline degradation into L-glutamate in Caldibacillus thermoamylovorans

Class: Amino-acid degradation. Proteins placed by automatic annotation (unreviewed entries).

Sub-pathway: L-glutamate from L-proline
Step 1 of 2: proline dehydrogenase (EC 1.5.5.2). Genes: ycgM (BT1A1_3139, A0A090KW40)
  L-proline + a quinone = (S)-1-pyrroline-5-carboxylate + a quinol + H(+) [RHEA:23784]
Step 2 of 2: L-glutamate gamma-semialdehyde dehydrogenase (EC 1.2.1.88). Genes: rocA (BT1A1_3138, A0A090J2R2)
  L-glutamate 5-semialdehyde + NAD(+) + H2O = L-glutamate + NADH + 2 H(+) [RHEA:30235]
